Adenosylcobalamin biosynthesis in Gracilibacillus thailandensis

Class: Cofactor biosynthesis. Proteins placed by automatic annotation (unreviewed entries).

Sub-pathway: adenosylcobalamin from cob(II)yrinate a,c-diamide
Step 2 of 7: corrinoid adenosyltransferase (EC 2.5.1.17). Genes: GH885_19870 (A0A6N7R5Q8)
  2 cob(II)alamin + reduced [electron-transfer flavoprotein] + 2 ATP = 2 adenosylcob(III)alamin + 2 triphosphate + oxidized [electron-transfer flavoprotein] + 3 H(+) [RHEA:28671]
  2 cob(II)yrinate a,c diamide + reduced [electron-transfer flavoprotein] + 2 ATP = 2 adenosylcob(III)yrinate a,c-diamide + 2 triphosphate + oxidized [electron-transfer flavoprotein] + 3 H(+) [RHEA:11528]
